Pentose phosphate pathway in Bacillus acidiproducens DSM 23148
Subsystem of EMBL GEMs Bacillus acidiproducens DSM 23148, a genome-scale metabolic model of Bacillus acidiproducens DSM 23148. It holds 11 reactions and 16 genes.
The model file names no subsystems; reactions are grouped by the subsystem or pathway that their identifiers have in BiGG, VMH, KEGG or MetaCyc, so a group may be only a fragment of its pathway.

reaction | equation | compartment | EC | gene rule | PMID
EDA: 2-dehydro-3-deoxy-phosphogluconate aldolase | 2-Dehydro-3-deoxy-D-gluconate 6-phosphate → Glyceraldehyde 3-phosphate + Pyruvate | cytosol | 4.1.2.55 | WP_018664997.1 | -
TALA: Transaldolase | Glyceraldehyde 3-phosphate + Sedoheptulose 7-phosphate ⇌ D-Erythrose 4-phosphate + D-Fructose 6-phosphate | cytosol | 2.2.1.2 | WP_018662668.1 or WP_018665383.1 | -
FBA3: Sedoheptulose 1,7-bisphosphate D-glyceraldehyde-3-phosphate-lyase | Sedoheptulose 1,7-bisphosphate ⇌ Dihydroxyacetone phosphate + D-Erythrose 4-phosphate | cytosol | 4.1.2.13 | WP_018664301.1 | -
TKT2: Transketolase | D-Erythrose 4-phosphate + D-Xylulose 5-phosphate ⇌ D-Fructose 6-phosphate + Glyceraldehyde 3-phosphate | cytosol | 2.2.1.1 | WP_018664314.1 or WP_018665461.1 | -
TKT1: Transketolase | Alpha-D-Ribose 5-phosphate + D-Xylulose 5-phosphate ⇌ Glyceraldehyde 3-phosphate + Sedoheptulose 7-phosphate | cytosol | 2.2.1.1 | WP_018664314.1 or WP_018665461.1 | -
G6PDH2r: Glucose 6-phosphate dehydrogenase | D-Glucose 6-phosphate + NADP+ ⇌ 6-phospho-D-glucono-1,5-lactone + H+ + NADPH | cytosol | 1.1.1.49 | WP_018660572.1 | -
PGL: 6-phosphogluconolactonase | 6-phospho-D-glucono-1,5-lactone + H2O → 6-Phospho-D-gluconate + H+ | cytosol | 3.1.1.31 | WP_018663081.1 | -
GND: Phosphogluconate dehydrogenase | 6-Phospho-D-gluconate + NADP+ → CO2 + NADPH + D-Ribulose 5-phosphate | cytosol | 1.1.1.44 | WP_018663255.1 or WP_018665210.1 | -
RPE: Ribulose 5-phosphate 3-epimerase | D-Ribulose 5-phosphate ⇌ D-Xylulose 5-phosphate | cytosol | 5.1.3.1 | WP_018660015.1 or WP_018665385.1 | -
RPI: Ribose-5-phosphate isomerase | Alpha-D-Ribose 5-phosphate ⇌ D-Ribulose 5-phosphate | cytosol | 5.3.1.6 | WP_018661200.1 or WP_018664312.1 or WP_018664545.1 | -
G6PI: Glucose 6 phosphate isomerase | D-Glucose 6-phosphate ⇌ Beta D glucose 6 phosphate | cytosol | 5.3.1.9 | WP_018661892.1 | -

Genes: WP_018664997.1, WP_018664301.1, WP_018660572.1, WP_018661892.1, WP_018663255.1, WP_018665210.1, WP_018663081.1, WP_018660015.1, WP_018665385.1, WP_018661200.1, WP_018664312.1, WP_018664545.1, WP_018662668.1, WP_018665383.1, WP_018664314.1, WP_018665461.1